1-deoxy-D-xylulose 5-phosphate biosynthesis in Spiroplasma poulsonii

Class: Metabolic intermediate biosynthesis. Proteins placed by automatic annotation (unreviewed entries).

Other members. Genes: dxs (SMSRO_SF013310, A0A2P6FDG0)
